# Peroxisome - Corynebacterium breve
KEGG pathway cbre04146
Organism: Corynebacterium breve (Prokaryotes > Bacteria > Actinomycetota > Corynebacterium)
The steps and any description are KEGG's general ones. This genome's genes are matched to them by orthology.
Class: Cellular Processes > Transport and catabolism

## Genes
QP027_11295: acyl-CoA dehydrogenase [K00232; EC 1.3.3.6]
QP027_00945: long-chain-fatty-acid--CoA ligase [K01897; EC 6.2.1.3]
QP027_00950: long-chain-fatty-acid--CoA ligase [K01897; EC 6.2.1.3]
QP027_08185: long-chain fatty acid--CoA ligase [K01897; EC 6.2.1.3]
QP027_02570: NUDIX domain-containing protein [K03426; EC 3.6.1.22]
QP027_02000: NADP-dependent isocitrate dehydrogenase [K00031; EC 1.1.1.42]
QP027_00520: catalase [K03781; EC 1.11.1.6]
QP027_10685: superoxide dismutase [K04564; EC 1.15.1.1]
